Glycine biosynthesis in Cronobacter turicensis z3032

Class: Amino-acid biosynthesis. Proteins placed by automatic annotation (unreviewed entries).

Sub-pathway: glycine from L-serine
Step 1 of 1: glycine hydroxymethyltransferase (EC 2.1.2.1). Genes: glyA (Ctu_31400, C9XY58)
  (6R)-5,10-methylene-5,6,7,8-tetrahydrofolate + glycine + H2O = (6S)-5,6,7,8-tetrahydrofolate + L-serine [RHEA:15481]
